Organism: Homo sapiens

Components:
- DTX3 (E3 ubiquitin-protein ligase DTX3, UniProt Q8N9I9)
- CHFR (E3 ubiquitin-protein ligase CHFR, UniProt Q96EP1)
- GGNBP2 (Gametogenetin-binding protein 2, UniProt Q9H3C7)

hu.MAP: huMAP3_03798.1
Evidence: machine learning method evidence used in automatic assertion (ECO:0008004)

Complex: Predicted complex CHFR-DTX3-GGNBP2
Complex Portal accession: CPX-22219